# Two-component system - Caldivirga maquilingensis
KEGG pathway cma02020
Organism: Caldivirga maquilingensis (Prokaryotes > Archaea > Thermoproteota > Caldivirga)
Genes are placed on KEGG's reference pathway by orthology. The organism may not use every step.
Class: Environmental Information Processing > Signal transduction

Genes:
Cmaq_0373: Malate dehydrogenase (oxaloacetate-decarboxylating) [K00027; EC 1.1.1.38]
Cmaq_1766: glutamine synthetase catalytic region [K01915; EC 6.3.1.2]
Cmaq_1941: acetyl-CoA acetyltransferase [K00626; EC 2.3.1.9]
Cmaq_1242: acetyl-CoA C-acyltransferase [K00626; EC 2.3.1.9]
Cmaq_1685: Cytochrome bd-type quinol oxidase subunit 1-like protein [K00425; EC 7.1.1.7]
Cmaq_1686: Cytochrome bd-type quinol oxidase subunit 1-like protein [K00425; EC 7.1.1.7]
